L-isoleucine biosynthesis in Stygiolobus caldivivus

Class: Amino-acid biosynthesis. Proteins placed by automatic annotation (unreviewed entries).

Sub-pathway: L-isoleucine from 2-oxobutanoate
Step 1 of 4: acetolactate synthase (EC 2.2.1.6). Genes: KN1_26420 (A0A8D5U957)
  2 pyruvate + H(+) = (2S)-2-acetolactate + CO2 [RHEA:25249]
Step 2 of 4: ketol-acid reductoisomerase (NADP(+)) (EC 1.1.1.86); ketol-acid reductoisomerase [NAD(P)(+)] (EC 1.1.1.383); ketol-acid reductoisomerase (NAD(+)) (EC 1.1.1.382). Genes: ilvC (KN1_26400, A0A8D5U8K3)
  (2R)-2,3-dihydroxy-3-methylbutanoate + NADP(+) = (2S)-2-acetolactate + NADPH + H(+) [RHEA:22068]
  (2R,3R)-2,3-dihydroxy-3-methylpentanoate + NADP(+) = (S)-2-ethyl-2-hydroxy-3-oxobutanoate + NADPH + H(+) [RHEA:13493]
  (2R)-2,3-dihydroxy-3-methylbutanoate + NAD(+) = (2S)-2-acetolactate + NADH + H(+) [RHEA:30627]
Step 3 of 4: dihydroxy-acid dehydratase (EC 4.2.1.9). Genes: ilvD (KN1_05920, A0A8D5U4H0)
  (2R)-2,3-dihydroxy-3-methylbutanoate = 3-methyl-2-oxobutanoate + H2O [RHEA:24809]
  (2R,3R)-2,3-dihydroxy-3-methylpentanoate = (S)-3-methyl-2-oxopentanoate + H2O [RHEA:27694]

Not placed at a step:
Other members. Genes: KN1_06150 (A0A8D5U4V8), ilvC (KN1_28450, A0A8D5ZH58)
